Pantothenate and CoA biosynthesis - Sulfolobus sp. E11-6
KEGG pathway sulo00770
Organism: Sulfolobus sp. E11-6 (Prokaryotes > Archaea > Thermoproteota > Sulfolobus)
Derived from the reference map by orthology, which does not show that the pathway is active here.
Class: Metabolism > Metabolism of cofactors and vitamins

[Coenzyme A biosynthesis, archaea, 2-oxoisovalerate => 4-phosphopantoate => CoA (module M00914, partly present)]
1. 3-Methyl-2-oxobutanoic acid => 2-Dehydropantoate. 5,10-Methylenetetrahydrofolate + 3-Methyl-2-oxobutanoic acid + H2O <=> Tetrahydrofolate + 2-Dehydropantoate (R01226, EC 2.1.2.11). Catalysed by 3-methyl-2-oxobutanoate hydroxymethyltransferase: panB (GFS33_08720).
2. 2-Dehydropantoate <=> (R)-Pantoate. Reaction R02472. No gene is listed for this step.
3. (R)-Pantoate => (R)-4-Phosphopantoate. ATP + (R)-Pantoate <=> ADP + (R)-4-Phosphopantoate (R09378, EC 2.7.1.169). Catalysed by pantoate kinase: GFS33_08730.
4. (R)-4-Phosphopantoate => D-4'-Phosphopantothenate. ATP + (R)-4-Phosphopantoate + beta-Alanine <=> AMP + Diphosphate + D-4'-Phosphopantothenate (R09379, EC 6.3.2.36). Catalysed by 4-phosphopantoate---beta-alanine ligase: GFS33_08725.
5. D-4'-Phosphopantothenate => (R)-4'-Phosphopantothenoyl-L-cysteine. CTP + D-4'-Phosphopantothenate + L-Cysteine <=> CMP + Diphosphate + (R)-4'-Phosphopantothenoyl-L-cysteine (R04231, EC 6.3.2.5). Catalysed by phosphopantothenoylcysteine decarboxylase / phosphopantothenate---cysteine ligase: coaBC (GFS33_02385).
6. (R)-4'-Phosphopantothenoyl-L-cysteine => Pantetheine 4'-phosphate. (R)-4'-Phosphopantothenoyl-L-cysteine <=> Pantetheine 4'-phosphate + CO2 (R03269, EC 4.1.1.36). Catalysed by phosphopantothenoylcysteine decarboxylase / phosphopantothenate---cysteine ligase: coaBC.
7. Pantetheine 4'-phosphate <=> Dephospho-CoA. Reaction R03035. No gene is listed for this step.
8. Dephospho-CoA => CoA. GTP + Dephospho-CoA <=> GDP + CoA (R12608, EC 2.7.1.237). Catalysed by GTP-dependent dephospho-CoA kinase: GFS33_01300.

[Further reactions]
- Pyruvate => (S)-2-Acetolactate. (S)-2-Acetolactate + CO2 <=> 2 Pyruvate (R00226, EC 2.2.1.6). Catalysed by acetolactate synthase I/II/III large subunit: GFS33_00605, GFS33_07665, GFS33_03525.
- (S)-2-Acetolactate => (R)-2,3-Dihydroxy-3-methylbutanoate. (R)-2,3-Dihydroxy-3-methylbutanoate + NADP+ <=> (S)-2-Acetolactate + NADPH + H+ (R04439, EC 1.1.1.86). Catalysed by ketol-acid reductoisomerase: ilvC (GFS33_00615).
- (R)-2,3-Dihydroxy-3-methylbutanoate => 3-Methyl-2-oxobutanoic acid. (R)-2,3-Dihydroxy-3-methylbutanoate <=> 3-Methyl-2-oxobutanoic acid + H2O (R04441, EC 4.2.1.9). Catalysed by dihydroxy-acid dehydratase: ilvD (GFS33_04000).
- 3-Ureidopropionate => beta-Alanine. 3-Ureidopropionate + H2O <=> beta-Alanine + CO2 + Ammonia (R00905, EC 3.5.1.6). Catalysed by beta-ureidopropionase / N-carbamoyl-L-amino-acid hydrolase: GFS33_05645.
